Starch and sucrose metabolism in Desulfovibrio desulfuricans subsp aestuarii DSM 17919 ATCC 29578
Subsystem of AGORA2 Desulfovibrio desulfuricans subsp aestuarii DSM 17919 ATCC 29578, a genome-scale metabolic model of Desulfovibrio desulfuricans subsp aestuarii DSM 17919 ATCC 29578, version 2.01. It holds 9 reactions and 7 genes.

1. glycogen synthase (ADPGlc), EC 2.4.1.21
   ADP alpha-D-glucoside(2-) → ADP + Glycogen + H+  (cytosol)
   Genes: F461_RS0110910

2. glycogen phosphorylase
   Glycogen + phosphate → D-Glucose 1-phosphate  (cytosol)
   Genes: F461_RS0107790 or F461_RS0111350

3. alpha,alpha-trehalose-phosphate synthase (UDP-forming), EC 2.4.1.15
   D-Glucose 6-phosphate + UDPglucose → H+ + alpha,alpha-Trehalose 6-phosphate + UDP  (cytosol)
   Genes: F461_RS0113285

4. trehalose-phosphatase, EC 3.1.3.12
   H2O + alpha,alpha-Trehalose 6-phosphate → phosphate + Trehalose  (cytosol)
   Genes: F461_RS0113280

5. maltose trehalose isomerase, EC 5.4.99.16
   Trehalose ⇌ Maltose  (cytosol)
   Genes: F461_RS0101960

6. Amylomaltase (maltotriose), EC 2.4.1.25
   Maltose + maltotriose → D-glucose + Maltotetraose  (cytosol)
   Genes: F461_RS0105645

7. Amylomaltase (maltotetraose), EC 2.4.1.25
   Maltose + Maltotetraose → D-glucose + maltopentaose  (cytosol)
   Genes: F461_RS0105645

8. Amylomaltase (maltopentaose), EC 2.4.1.25
   Maltose + maltopentaose → D-glucose + Maltohexaose  (cytosol)
   Genes: F461_RS0105645

9. Amylomaltase (maltohexaose), EC 2.4.1.25
   Maltose + Maltohexaose → D-glucose + maltoheptaose  (cytosol)
   Genes: F461_RS0105645